Organism: Thermoanaerobacter uzonensis DSM 18761. Proteins placed by automatic annotation (unreviewed entries).

Other members. Genes: lspA (SAMN02745195_02240, A0A1M5AA26)

Pathway: lipoprotein biosynthesis (signal peptide cleavage) (protein modification) in Thermoanaerobacter uzonensis DSM 18761.
